Fatty acid beta-oxidation in Bordetella genomosp. 13

Class: Lipid metabolism. Proteins placed by automatic annotation (unreviewed entries).

Member: long-chain-acyl-CoA dehydrogenase (EC 1.3.8.8); medium-chain acyl-CoA dehydrogenase (EC 1.3.8.7). Genes: CAL15_11430 (A0A1W6ZDK1)
  a long-chain 2,3-saturated fatty acyl-CoA + oxidized [electron-transfer flavoprotein] + H(+) = a long-chain (2E)-enoyl-CoA + reduced [electron-transfer flavoprotein] [RHEA:17721]
  a medium-chain 2,3-saturated fatty acyl-CoA + oxidized [electron-transfer flavoprotein] + H(+) = a medium-chain (2E)-enoyl-CoA + reduced [electron-transfer flavoprotein] [RHEA:14477]
Member: 3-hydroxyacyl-CoA dehydrogenase (EC 1.1.1.35). Genes: CAL15_00430 (A0A1W6Z6C8), CAL15_11440 (A0A1W6ZC20), CAL15_11450 (A0A1W6ZC23)
  a (3S)-3-hydroxyacyl-CoA + NAD(+) = a 3-oxoacyl-CoA + NADH + H(+) [RHEA:22432]
